# Neomycin, kanamycin and gentamicin biosynthesis - Lagopus muta (rock ptarmigan)
KEGG pathway lmut00524
Organism: Lagopus muta (rock ptarmigan) (Eukaryotes > Animals > Birds > Galliformes)
The steps and any description are KEGG's general ones. This genome's genes are matched to them by orthology.
Class: Metabolism > Biosynthesis of other secondary metabolites

## Reactions
  D-Glucose => D-Glucose 6-phosphate. ATP + D-Glucose <=> ADP + D-Glucose 6-phosphate (R00299, EC 2.7.1.1, 2.7.1.2). Catalysed by hexokinase: 125685178, 125693566, 125693658, HK3 (125700113); glucokinase: GCK (125685174).
